Cobalamin transport and metabolism - Mycobacterium tuberculosis H37Rv
KEGG pathway mtv04980
Organism: Mycobacterium tuberculosis H37Rv (Prokaryotes > Bacteria > Actinomycetota > Mycobacterium)
Projected from a reference pathway through KEGG orthologs, so not all of it need apply to this organism.
Class: Organismal Systems > Digestive system

Interactions and regulation (reference wiring, genes placed by orthology):
- Key: -> activation, -| inhibition, => induced expression, =| repressed expression, --- binding, -+- dissociation, ..> indirect effect, -/- lost interaction, ... state change.
- RVBD_1314c [MMAB] -> Cob(II)alamin (binding/association)
- Cobamide coenzyme -> RVBD_1492 [MUT]/RVBD_1493 [MUT]
- Cobamide coenzyme --- RVBD_1496 [MMAA]
- RVBD_1496 [MMAA] --- RVBD_1492 [MUT]/RVBD_1493 [MUT]

Genes:
- RVBD_1314c: cob(I)yrinic acid a,c-diamide adenosyltransferase [K00798; EC 2.5.1.17]
- RVBD_1496: LAO/AO transporter ATPase [K07588; EC 3.6.5.-]
- RVBD_1492: methylmalonyl-CoA mutase small subunit MutA [K01847; EC 5.4.99.2]
- RVBD_1493: methylmalonyl-CoA mutase large subunit MutB [K01847; EC 5.4.99.2]
- RVBD_2124c: methionine synthase MetH [K00548; EC 2.1.1.13]
